Amino acid metabolism > degradation > cysteine
Capsicum annuum, MapMan bin assignment (PLAZA 5.0)

Identifier: 4.2.6
Parent bin: Amino acid metabolism > degradation
Child terms with annotated genes: Amino acid metabolism > degradation > cysteine > mercaptopyruvate sulfurtransferase (2); Amino acid metabolism > degradation > cysteine > sulfur dioxygenase (2); Amino acid metabolism > degradation > cysteine > cysteine desulfhydrase (2)

Amino acid metabolism > degradation > cysteine > mercaptopyruvate sulfurtransferase (2):
CAN.G891.1, CAN.G943.51

Amino acid metabolism > degradation > cysteine > sulfur dioxygenase (2):
- CAN.G375.74
- CAN.G1320.2

Amino acid metabolism > degradation > cysteine > cysteine desulfhydrase (2):
CAN.G100.56, CAN.G58.58
